Regulon: ORGLA02G0331100 targets
Species: Oryza glaberrima
Database: PlantRegMap

Genes with the motif in their promoter (886):
EPlOGLG00000000390, EPlOGLG00000000831, EPlOGLG00000000850, EPlOGLG00000000883, EPlOGLG00000000901, EPlOGLG00000000918, EPlOGLG00000000928, EPlOGLG00000001063, EPlOGLG00000001066, EPlOGLG00000001097, EPlOGLG00000001102, EPlOGLG00000001144, EPlOGLG00000001152, EPlOGLG00000001253, EPlOGLG00000001309, EPlOGLG00000001314, EPlOGLG00000001386, EPlOGLG00000001393, EPlOGLG00000001492, EPlOGLG00000001760, EPlOGLG00000001824, EPlOGLG00000001888, EPlOGLG00000001952, EPlOGLG00000002131, EPlOGLG00000002161,
EPlOGLG00000002345, EPlOGLG00000002347, EPlOGLG00000002643, EPlOGLG00000002704, EPlOGLG00000002864, EPlOGLG00000002876, EPlOGLG00000003169, EPlOGLG00000003307, EPlOGLG00000003598, EPlOGLG00000003856, EPlOGLG00000003909, EPlOGLG00000004092, EPlOGLG00000004478, EPlOGLG00000004650, EPlOGLG00000004680, EPlOGLG00000004691, EPlOGLG00000004767, EPlOGLG00000004824, EPlOGLG00000004884, EPlOGLG00000004945, EPlOGLG00000005010, EPlOGLG00000005100, EPlOGLG00000005226, EPlOGLG00000005241, EPlOGLG00000005299,
EPlOGLG00000005334, EPlOGLG00000005396, EPlOGLG00000005480, EPlOGLG00000005484, EPlOGLG00000005500, EPlOGLG00000005879, EPlOGLG00000005975, EPlOGLG00000006489, EPlOGLG00000006595, EPlOGLG00000006605, EPlOGLG00000006715, EPlOGLG00000006877, EPlOGLG00000007012, EPlOGLG00000007227, EPlOGLG00000007266, EPlOGLG00000007272, EPlOGLG00000007327, EPlOGLG00000007335, EPlOGLG00000007537, EPlOGLG00000007548, EPlOGLG00000007714, EPlOGLG00000007879, EPlOGLG00000007915, EPlOGLG00000008019, EPlOGLG00000008028,
EPlOGLG00000008298, EPlOGLG00000008421, EPlOGLG00000008430, EPlOGLG00000008515, EPlOGLG00000008523, EPlOGLG00000008881, EPlOGLG00000008932, EPlOGLG00000009194, EPlOGLG00000009248, EPlOGLG00000009332, EPlOGLG00000009338, EPlOGLG00000009523, EPlOGLG00000009640, EPlOGLG00000009641, EPlOGLG00000009790, EPlOGLG00000009959, EPlOGLG00000009984, EPlOGLG00000010120, EPlOGLG00000010121, EPlOGLG00000010292, EPlOGLG00000010318, EPlOGLG00000010339, EPlOGLG00000010491, EPlOGLG00000010695, EPlOGLG00000010734,
EPlOGLG00000010915, EPlOGLG00000010991, EPlOGLG00000010999, EPlOGLG00000011037, EPlOGLG00000011038, EPlOGLG00000011210, EPlOGLG00000011592, EPlOGLG00000011609, EPlOGLG00000011636, EPlOGLG00000011683, EPlOGLG00000011821, EPlOGLG00000011992, EPlOGLG00000012020, EPlOGLG00000012037, EPlOGLG00000012123, EPlOGLG00000012186, EPlOGLG00000012337, EPlOGLG00000012434, EPlOGLG00000012441, EPlOGLG00000012463, EPlOGLG00000012465, EPlOGLG00000012466, EPlOGLG00000012546, EPlOGLG00000012806, EPlOGLG00000012855,
EPlOGLG00000013018, EPlOGLG00000013137, EPlOGLG00000013183, EPlOGLG00000013437, EPlOGLG00000013453, EPlOGLG00000013583, EPlOGLG00000013790, EPlOGLG00000013869, EPlOGLG00000013882, EPlOGLG00000013932, EPlOGLG00000013956, EPlOGLG00000014033, EPlOGLG00000014052, EPlOGLG00000014282, EPlOGLG00000014446, EPlOGLG00000014498, EPlOGLG00000014542, EPlOGLG00000014576, EPlOGLG00000014634, EPlOGLG00000014730, EPlOGLG00000014780, EPlOGLG00000014814, EPlOGLG00000014976, EPlOGLG00000015082, EPlOGLG00000015098,
EPlOGLG00000015182, EPlOGLG00000015253, EPlOGLG00000015328, EPlOGLG00000015380, EPlOGLG00000015541, EPlOGLG00000015563, EPlOGLG00000015572, EPlOGLG00000015740, EPlOGLG00000015775, EPlOGLG00000015893, EPlOGLG00000015959, EPlOGLG00000016207, EPlOGLG00000016283, EPlOGLG00000016337, EPlOGLG00000016418, EPlOGLG00000016485, EPlOGLG00000016567, EPlOGLG00000016610, EPlOGLG00000016668, EPlOGLG00000016669, EPlOGLG00000016720, EPlOGLG00000016782, EPlOGLG00000016911, EPlOGLG00000016998, EPlOGLG00000017108,
EPlOGLG00000017133, EPlOGLG00000017141, EPlOGLG00000017391, EPlOGLG00000017476, EPlOGLG00000017502, EPlOGLG00000017669, EPlOGLG00000017759, EPlOGLG00000017812, EPlOGLG00000017890, EPlOGLG00000017947, EPlOGLG00000017999, EPlOGLG00000018003, EPlOGLG00000018084, EPlOGLG00000018149, EPlOGLG00000018371, EPlOGLG00000018383, EPlOGLG00000018617, EPlOGLG00000018659, EPlOGLG00000018662, EPlOGLG00000018774, EPlOGLG00000018823, EPlOGLG00000018916, EPlOGLG00000018967, EPlOGLG00000018976, EPlOGLG00000018987,
EPlOGLG00000019077, EPlOGLG00000019091, EPlOGLG00000019095, EPlOGLG00000019096, EPlOGLG00000019103, EPlOGLG00000019105, EPlOGLG00000019109, EPlOGLG00000019133, EPlOGLG00000019237, EPlOGLG00000019247, EPlOGLG00000019449, EPlOGLG00000019653, EPlOGLG00000019813, EPlOGLG00000020168, EPlOGLG00000020183, EPlOGLG00000020205, EPlOGLG00000020257, EPlOGLG00000020294, EPlOGLG00000020348, EPlOGLG00000020349, EPlOGLG00000020393, EPlOGLG00000020394, EPlOGLG00000020479, EPlOGLG00000020518, EPlOGLG00000020666,
EPlOGLG00000020684, EPlOGLG00000020716, EPlOGLG00000020826, EPlOGLG00000020834, EPlOGLG00000020873, EPlOGLG00000020998, EPlOGLG00000021074, EPlOGLG00000021128, EPlOGLG00000021142, EPlOGLG00000021233, EPlOGLG00000021406, EPlOGLG00000021698, EPlOGLG00000021732, EPlOGLG00000021801, EPlOGLG00000022045, EPlOGLG00000022087, EPlOGLG00000022305, EPlOGLG00000022557, EPlOGLG00000022707, EPlOGLG00000022729, EPlOGLG00000022736, EPlOGLG00000022745, EPlOGLG00000022867, EPlOGLG00000022927, EPlOGLG00000023127,
EPlOGLG00000023151, EPlOGLG00000023177, EPlOGLG00000023198, EPlOGLG00000023212, EPlOGLG00000023229, EPlOGLG00000023503, EPlOGLG00000023839, EPlOGLG00000023885, EPlOGLG00000024129, EPlOGLG00000024218, EPlOGLG00000024235, EPlOGLG00000024274, EPlOGLG00000024384, EPlOGLG00000024432, EPlOGLG00000024588, EPlOGLG00000024634, EPlOGLG00000024717, EPlOGLG00000024739, EPlOGLG00000024758, EPlOGLG00000024844, EPlOGLG00000024895, EPlOGLG00000025135, EPlOGLG00000025223, EPlOGLG00000025376, EPlOGLG00000025409,
EPlOGLG00000025427, EPlOGLG00000025549, EPlOGLG00000025605, EPlOGLG00000025776, EPlOGLG00000025778, EPlOGLG00000025818, EPlOGLG00000025830, EPlOGLG00000025912, EPlOGLG00000026000, EPlOGLG00000026007, EPlOGLG00000026059, EPlOGLG00000026105, EPlOGLG00000026106, EPlOGLG00000026107, EPlOGLG00000026141, EPlOGLG00000026146, EPlOGLG00000026243, EPlOGLG00000026509, EPlOGLG00000026532, EPlOGLG00000026561, EPlOGLG00000026629, EPlOGLG00000026850, EPlOGLG00000026959, EPlOGLG00000026971, EPlOGLG00000027058,
EPlOGLG00000027061, EPlOGLG00000027115, EPlOGLG00000027160, EPlOGLG00000027516, EPlOGLG00000027604, EPlOGLG00000027619, EPlOGLG00000027762, EPlOGLG00000027763, EPlOGLG00000027778, EPlOGLG00000027846, EPlOGLG00000027873, EPlOGLG00000027884, EPlOGLG00000027926, EPlOGLG00000028169, EPlOGLG00000028228, EPlOGLG00000028346, EPlOGLG00000028353, EPlOGLG00000028588, EPlOGLG00000028596, EPlOGLG00000028769, EPlOGLG00000028771, EPlOGLG00000028830, EPlOGLG00000028841, EPlOGLG00000028960, EPlOGLG00000028990,
EPlOGLG00000029034, EPlOGLG00000029058, EPlOGLG00000029082, EPlOGLG00000029093, EPlOGLG00000029115, EPlOGLG00000029173, EPlOGLG00000029174, EPlOGLG00000029246, EPlOGLG00000029252, EPlOGLG00000029351, EPlOGLG00000029384, EPlOGLG00000029552, EPlOGLG00000029558, EPlOGLG00000029564, EPlOGLG00000029612, EPlOGLG00000029621, EPlOGLG00000029645, EPlOGLG00000029782, EPlOGLG00000029807, EPlOGLG00000029809, EPlOGLG00000029837, EPlOGLG00000029840, EPlOGLG00000030009, EPlOGLG00000030019, EPlOGLG00000030034,
EPlOGLG00000030075, EPlOGLG00000030149, EPlOGLG00000030161, EPlOGLG00000030162, EPlOGLG00000030192, EPlOGLG00000030205, EPlOGLG00000030719, EPlOGLG00000030848, EPlOGLG00000030904, EPlOGLG00000030905, EPlOGLG00000031015, EPlOGLG00000031418, EPlOGLG00000031504, EPlOGLG00000031579, EPlOGLG00000031587, EPlOGLG00000031785, EPlOGLG00000031828, EPlOGLG00000031925, EPlOGLG00000031933, EPlOGLG00000031947, EPlOGLG00000031973, EPlOGLG00000032184, EPlOGLG00000032265, EPlOGLG00000032268, EPlOGLG00000032280,
EPlOGLG00000032462, EPlOGLG00000032629, EPlOGLG00000032835, EPlOGLG00000033285, EPlOGLG00000033362, EPlOGLG00000033413, EPlOGLG00000033468, EPlOGLG00000033549, EPlOGLG00000033762, EPlOGLG00000033948, EPlOGLG00000034059, EPlOGLG00000034334, EPlOGLG00000034456, EPlOGLG00000034497, EPlOGLG00000034620, EPlOGLG00000034671, EPlOGLG00000034677, EPlOGLG00000034758, EPlOGLG00000034825, EPlOGLG00000034837, EPlOGLG00000034917, EPlOGLG00000035005, EPlOGLG00000035053, EPlOGLG00000035170, EPlOGLG00000035273,
EPlOGLG00000035291, EPlOGLG00000035311, EPlOGLG00000035336, EPlOGLG00000035376, EPlOGLG00000035504, EPlOGLG00000035590, EPlOGLG00000035661, EPlOGLG00000035753, EPlOGLG00000035976, EPlOGLG00000036105, EPlOGLG00000036118, EPlOGLG00000036125, EPlOGLG00000036126, EPlOGLG00000036217, EPlOGLG00000036329, EPlOGLG00000036490, EPlOGLG00000036492, EPlOGLG00000036496, EPlOGLG00000036497, EPlOGLG00000036499, EPlOGLG00000036502, EPlOGLG00000036647, EPlOGLG00000036784, EPlOGLG00000036795, EPlOGLG00000036850,
EPlOGLG00000036963, EPlOGLG00000037149, EPlOGLG00000037349, EPlOGLG00000037512, EPlOGLG00000037537, EPlOGLG00000037538, EPlOGLG00000037580, EPlOGLG00000037581, EPlOGLG00000037667, EPlOGLG00000037676, EPlOGLG00000037684, EPlOGLG00000037796, EPlOGLG00000037840, EPlOGLG00000037878, EPlOGLG00000037934, EPlOGLG00000038039, EPlOGLG00000038228, EPlOGLG00000038258, EPlOGLG00000038296, EPlOGLG00000038536, EPlOGLG00000038546, EPlOGLG00000038547, EPlOGLG00000038639, EPlOGLG00000038770, EPlOGLG00000038915,
EPlOGLG00000039020, EPlOGLG00000039112, EPlOGLG00000039113, EPlOGLG00000039114, EPlOGLG00000039116, EPlOGLG00000039117, EPlOGLG00000039119, EPlOGLG00000039121, EPlOGLG00000039124, EPlOGLG00000039126, EPlOGLG00000039127, EPlOGLG00000039128, EPlOGLG00000039130, EPlOGLG00000039132, EPlOGLG00000039133, EPlOGLG00000039134, EPlOGLG00000039135, EPlOGLG00000039140, EPlOGLG00000039141, EPlOGLG00000039143, EPlOGLG00000039148, EPlOGLG00000039150, EPlOGLG00000039151, EPlOGLG00000039154, EPlOGLG00000039158,
EPlOGLG00000039159, EPlOGLG00000039162, EPlOGLG00000039164, EPlOGLG00000039169, EPlOGLG00000039171, EPlOGLG00000039172, EPlOGLG00000039183, EPlOGLG00000039235, EPlOGLG00000039273, EPlOGLG00000039310, EPlOGLG00000039395, EPlOGLG00000039465, EPlOGLG00000039561, EPlOGLG00000039632, EPlOGLG00000039712, EPlOGLG00000039740, EPlOGLG00000039761, EPlOGLG00000039920, EPlOGLG00000039964, EPlOGLG00000039979, EPlOGLG00000040098, EPlOGLG00000040171, EPlOGLG00000040196, EPlOGLG00000040361, EPlOGLG00000040364,
EPlOGLG00000040365, EPlOGLG00000040385, EPlOGLG00000040611, EPlOGLG00000040612, EPlOGLG00000040672, EPlOGLG00000040680, EPlOGLG00000040723, EPlOGLG00000040811, EPlOGLG00000040840, EPlOGLG00000040945, EPlOGLG00000041009, EPlOGLG00000041027, EPlOGLG00000041033, EPlOGLG00000041137, EPlOGLG00000041172, EPlOGLG00000041187, ORGLA01G0007900, ORGLA01G0022100, ORGLA01G0029100, ORGLA01G0031500, ORGLA01G0048200, ORGLA01G0050700, ORGLA01G0055300, ORGLA01G0060400, ORGLA01G0097200,
ORGLA01G0100300, ORGLA01G0103200, ORGLA01G0118100, ORGLA01G0131100, ORGLA01G0134100, ORGLA01G0135800, ORGLA01G0147100, ORGLA01G0155300, ORGLA01G0158200, ORGLA01G0166600, ORGLA01G0166700, ORGLA01G0188600, ORGLA01G0192800, ORGLA01G0201700, ORGLA01G0210700, ORGLA01G0222000, ORGLA01G0225900, ORGLA01G0228500, ORGLA01G0245000, ORGLA01G0247500, ORGLA01G0261900, ORGLA01G0282300, ORGLA01G0289500, ORGLA01G0292200, ORGLA01G0293300,
ORGLA01G0297600, ORGLA01G0308200, ORGLA01G0315600, ORGLA01G0350200, ORGLA01G0365200, ORGLA01G0373800, ORGLA01G0374200, ORGLA01G0379000, ORGLA01G0379400, ORGLA01G0396100, ORGLA01G0396200, ORGLA01G0396300, ORGLA01G0396500, ORGLA01G0398400, ORGLA01G0404000, ORGLA01G0410200, ORGLA02G0003500, ORGLA02G0012700, ORGLA02G0015700, ORGLA02G0034600, ORGLA02G0043400, ORGLA02G0046200, ORGLA02G0050900, ORGLA02G0051000, ORGLA02G0052500,
ORGLA02G0060100, ORGLA02G0067900, ORGLA02G0077500, ORGLA02G0099200, ORGLA02G0099400, ORGLA02G0110500, ORGLA02G0117600, ORGLA02G0131700, ORGLA02G0135800, ORGLA02G0137600, ORGLA02G0149200, ORGLA02G0151500, ORGLA02G0171100, ORGLA02G0174000, ORGLA02G0186300, ORGLA02G0196700, ORGLA02G0202000, ORGLA02G0203200, ORGLA02G0234800, ORGLA02G0263900, ORGLA02G0266400, ORGLA02G0268400, ORGLA02G0273700, ORGLA02G0286500, ORGLA02G0298100,
ORGLA02G0301400, ORGLA02G0309300, ORGLA02G0321700, ORGLA02G0321800, ORGLA02G0333100, ORGLA02G0339800, ORGLA02G0340100, ORGLA03G0000100, ORGLA03G0014800, ORGLA03G0020300, ORGLA03G0038200, ORGLA03G0047600, ORGLA03G0066000, ORGLA03G0075200, ORGLA03G0085900, ORGLA03G0096100, ORGLA03G0109500, ORGLA03G0137800, ORGLA03G0147600, ORGLA03G0152500, ORGLA03G0154400, ORGLA03G0159500, ORGLA03G0161800, ORGLA03G0162200, ORGLA03G0169700,
ORGLA03G0171100, ORGLA03G0171700, ORGLA03G0177600, ORGLA03G0179500, ORGLA03G0181500, ORGLA03G0183800, ORGLA03G0203400, ORGLA03G0209700, ORGLA03G0224200, ORGLA03G0227400, ORGLA03G0243600, ORGLA03G0253900, ORGLA03G0266700, ORGLA03G0283700, ORGLA03G0295500, ORGLA03G0302500, ORGLA03G0306900, ORGLA03G0314400, ORGLA03G0319500, ORGLA03G0321700, ORGLA03G0342700, ORGLA03G0355000, ORGLA03G0356300, ORGLA03G0357300, ORGLA03G0360500,
ORGLA03G0367200, ORGLA03G0382300, ORGLA03G0405000, ORGLA04G0052400, ORGLA04G0056700, ORGLA04G0064800, ORGLA04G0079200, ORGLA04G0092900, ORGLA04G0099200, ORGLA04G0102000, ORGLA04G0102100, ORGLA04G0103400, ORGLA04G0103900, ORGLA04G0104400, ORGLA04G0123000, ORGLA04G0123100, ORGLA04G0128100, ORGLA04G0128200, ORGLA04G0137200, ORGLA04G0138600, ORGLA04G0170300, ORGLA04G0172300, ORGLA04G0195500, ORGLA04G0211200, ORGLA04G0220000,
ORGLA04G0221100, ORGLA04G0225300, ORGLA04G0227200, ORGLA04G0228000, ORGLA04G0238300, ORGLA04G0257700, ORGLA04G0266200, ORGLA04G0268900, ORGLA05G0000700, ORGLA05G0009300, ORGLA05G0009900, ORGLA05G0019600, ORGLA05G0023700, ORGLA05G0039700, ORGLA05G0047600, ORGLA05G0061800, ORGLA05G0065000, ORGLA05G0066000, ORGLA05G0071400, ORGLA05G0100000, ORGLA05G0112400, ORGLA05G0114700, ORGLA05G0130300, ORGLA05G0151000, ORGLA05G0152500,
ORGLA05G0159700, ORGLA05G0161800, ORGLA05G0162500, ORGLA05G0166400, ORGLA05G0170700, ORGLA05G0190100, ORGLA05G0239400, ORGLA05G0245600, ORGLA06G0000400, ORGLA06G0002100, ORGLA06G0009200, ORGLA06G0010100, ORGLA06G0012900, ORGLA06G0022000, ORGLA06G0032500, ORGLA06G0032900, ORGLA06G0046400, ORGLA06G0072500, ORGLA06G0085500, ORGLA06G0094500, ORGLA06G0098100, ORGLA06G0101700, ORGLA06G0107500, ORGLA06G0107600, ORGLA06G0133200,
ORGLA06G0148200, ORGLA06G0173600, ORGLA06G0191100, ORGLA06G0197700, ORGLA06G0208400, ORGLA06G0210200, ORGLA06G0213000, ORGLA06G0220100, ORGLA06G0232900, ORGLA06G0238600, ORGLA06G0240400, ORGLA06G0244000, ORGLA06G0249800, ORGLA06G0273600, ORGLA06G0275600, ORGLA06G0285600, ORGLA06G0298200, ORGLA07G0007200, ORGLA07G0008900, ORGLA07G0059200, ORGLA07G0061400, ORGLA07G0062100, ORGLA07G0062800, ORGLA07G0066500, ORGLA07G0090400,
ORGLA07G0100700, ORGLA07G0103400, ORGLA07G0123800, ORGLA07G0144200, ORGLA07G0160500, ORGLA07G0160800, ORGLA07G0174500, ORGLA07G0185600, ORGLA07G0199600, ORGLA07G0208700, ORGLA07G0211300, ORGLA07G0213800, ORGLA07G0216000, ORGLA07G0231700, ORGLA07G0255600, ORGLA07G0256300, ORGLA07G0258400, ORGLA08G0023900, ORGLA08G0026900, ORGLA08G0027100, ORGLA08G0051000, ORGLA08G0057400, ORGLA08G0060000, ORGLA08G0066100, ORGLA08G0069500,
ORGLA08G0073700, ORGLA08G0075700, ORGLA08G0085800, ORGLA08G0137100, ORGLA08G0146200, ORGLA08G0147000, ORGLA08G0150200, ORGLA08G0152100, ORGLA08G0159100, ORGLA08G0163800, ORGLA08G0180500, ORGLA08G0185300, ORGLA08G0186200, ORGLA08G0188600, ORGLA08G0190700, ORGLA08G0216100, ORGLA08G0216400, ORGLA08G0216800, ORGLA08G0218600, ORGLA08G0221400, ORGLA08G0234700, ORGLA09G0003900, ORGLA09G0009900, ORGLA09G0023900, ORGLA09G0030600,
ORGLA09G0030700, ORGLA09G0032600, ORGLA09G0042400, ORGLA09G0043800, ORGLA09G0046500, ORGLA09G0057400, ORGLA09G0057700, ORGLA09G0095800, ORGLA09G0101000, ORGLA09G0105500, ORGLA09G0112900, ORGLA09G0152500, ORGLA09G0152900, ORGLA09G0154900, ORGLA09G0157700, ORGLA09G0159800, ORGLA09G0160800, ORGLA09G0165000, ORGLA09G0166300, ORGLA10G0019200, ORGLA10G0023200, ORGLA10G0025000, ORGLA10G0030200, ORGLA10G0037500, ORGLA10G0044300,
ORGLA10G0045100, ORGLA10G0053100, ORGLA10G0055100, ORGLA10G0061100, ORGLA10G0067900, ORGLA10G0088600, ORGLA10G0089000, ORGLA10G0098400, ORGLA10G0102400, ORGLA10G0104900, ORGLA10G0118500, ORGLA10G0121600, ORGLA10G0130200, ORGLA10G0135600, ORGLA10G0168700, ORGLA11G0000500, ORGLA11G0004100, ORGLA11G0008200, ORGLA11G0008300, ORGLA11G0009000, ORGLA11G0012200, ORGLA11G0071800, ORGLA11G0072200, ORGLA11G0076700, ORGLA11G0077500,
ORGLA11G0081100, ORGLA11G0086300, ORGLA11G0086500, ORGLA11G0099900, ORGLA11G0100000, ORGLA11G0104800, ORGLA11G0105100, ORGLA11G0113200, ORGLA11G0118900, ORGLA11G0168700, ORGLA11G0198600, ORGLA11G0198700, ORGLA11G0198800, ORGLA11G0199600, ORGLA12G0000400, ORGLA12G0001100, ORGLA12G0002100, ORGLA12G0009500, ORGLA12G0009700, ORGLA12G0012500, ORGLA12G0016700, ORGLA12G0033700, ORGLA12G0035800, ORGLA12G0041200, ORGLA12G0073200,
ORGLA12G0097600, ORGLA12G0104000, ORGLA12G0116700, ORGLA12G0119900, ORGLA12G0138700, ORGLA12G0159300, ORGLA12G0159700, ORGLA12G0174300, ORGLA12G0186100, ORGLA12G0192500, ORGLA12G0206800
